7,8-dihydroneopterin triphosphate biosynthesis in Ulvibacterium marinum

Class: Cofactor biosynthesis. Proteins placed by automatic annotation (unreviewed entries).

Sub-pathway: 7,8-dihydroneopterin triphosphate from GTP
Step 1 of 1: GTP cyclohydrolase I (EC 3.5.4.16). Genes: folE (D7Z94_16585, A0A3B0C6I4), folE (D7Z94_08360, A0A3B0CBF5)
  GTP + H2O = 7,8-dihydroneopterin 3'-triphosphate + formate + H(+) [RHEA:17473]
